D-mannose degradation

Organism: Catharanthus roseus
Source: CroseusCyc enzyme list, placed on PMN pathways by enzyme name (computationally predicted pathway/genome database)

Reaction steps:
1. an [HPr protein]-Nπ-phospho-L-histidine [in] + D-mannopyranose [out] => D-mannopyranose 6-phosphate [in] + an [HPr]-L-histidine [in] (EC 2.7.1.191; TRANS-RXN-165; location: inner membrane (sensu Gram-negative Bacteria))
   no enzyme is linked to this step in the database
2. D-mannopyranose 6-phosphate <=> β-D-fructofuranose 6-phosphate (EC 5.3.1.8; MANNPISOM-RXN)
   enzyme: mannose-6-phosphate isomerase, encoded by CRO_121428

Genes (1): CRO_121428

Identifier: MANNCAT-PWY
Pathway class: D-Mannose-Degradation
Linked pathways: β-D-fructofuranose 6-phosphate -> glycolysis II (from fructose 6-phosphate)
Evidence in the reference record: experimental

Summary (from the reference record of this pathway):
Note: The existence of this pathway has been computationally predicted in more than one plant species. The set of predicted target species can be identified by clicking on the computer icon in the upper right corner of the pathway page and reading the CURATOR11 references. Preliminary reviews by PMN curators, based on various criteria, indicate that the pathway might be relevant in the predicted target species. Nevertheless, experimental evidence to support the existence of this pathway in these species was not found through a literature scan. General Information: There is no convincing evidence for the occurence of free mannose in plants other than during the breakdown of reserve mannans of seeds and the storage mannans of certain vegetative organs. Release of free mannose from storage polymers requires the cooperative activity of α-glycosidases, β-mannanases and β-mannosidases (for review, see ). Nevertheless, D-mannose is a common constituent of carbohydrates and glycoproteins in the cell wall. Following a study of two hexokinases (HKs) in spinach (hexokinases I and II), which were shown to have very low apparent Km values for mannose and high mannokinase activity, it was postulated that those enzymes might contribute to an apparent lack of free mannose in green leaves. In general, mannose is transported into the cell and phosphorylated by HK with an efficiency comparable to glucose. However, the metabolism of α-D-mannose 6-phosphate by either hexose phosphate isomerase (as depicted in this pathway; EC 5.3.1.8) or hexose-6-phosphate dehydrogenase is inefficient (for review, see [PMID 7827498]).
